Pathway: Penicillin and cephalosporin biosynthesis - Mycobacterium basiliense
KEGG pathway mbai00311
Organism: Mycobacterium basiliense (Prokaryotes > Bacteria > Actinomycetota > Mycobacterium)
Derived from the reference map by orthology, which does not show that the pathway is active here.
Class: Metabolism > Biosynthesis of other secondary metabolites

Penicillins (Penams) and cephalosporins (cephems) are beta-lactam antibiotics containing 6-aminopenicillanate (6-APA) and 7-aminocephalosporanate (7-ACA) nuclei, respectively. 6-APA and 7-ACA are key intermediates for a variety of semisynthetic penicillin and cephalosporin derivatives. Penicillins are produced only by fungi, while cephalosporins (including cephamycins) are produced by fungi and bacteria. Both antibiotics are synthesized from L-2-aminoadipate, L-cysteine and L-valine through a common pathway. It starts with the condensation of these three amino acids by the non-ribosomal peptide synthetase to form the tripeptide delta-(L-2-aminoadipyl)-L-cysteinyl-D-valine (ACV). The linear ACV tripeptide is then converted to bicyclic isopenicillin N by isopenicillin N synthase, in which the beta-lactam ring is formed. Isopenicillin N is the branch point of penicillin and cephalosporin pathways.

## Reactions
  Cephalosporin C => (7R)-7-(5-Carboxy-5-oxopentanoyl)aminocephalosporinate. Cephalosporin C + H2O + Oxygen <=> (7R)-7-(5-Carboxy-5-oxopentanoyl)aminocephalosporinate + Ammonia + Hydrogen peroxide (R07400, EC 1.4.3.3). Catalysed by D-amino-acid oxidase: MB901379_02306, MB901379_02594.
  Penicillin => Penicilloic acid. Penicillin + H2O <=> Penicilloic acid (R06363, EC 3.5.2.6). Catalysed by beta-lactamase class A: blaA (MB901379_02829).
